Organism: Mus musculus (translated from human by orthology)
Evidence: text mining, prediction, high-throughput screens or automatic expansion of pathway diagrams; not curated as such by hand

Text-mined or predicted regulation:
- Map4k4 acts on [this gene product] [REACH; PMID 27447672]
- Traf2 (TNF receptor-associated factor 2) acts on [this gene product] [REACH; PMID 27447672]
- Smad1 (SMAD family member 1) induces transcription of [this gene product] [GEREDB; PMID 20803090]
- Transcription factors without a cited paper, each regulates transcription of [this gene product]: Atf2, Atf3, Cbx2, Cdx2, Cebpb, Fosl2, Foxo1, Gata6, Klf4, Klf9, Mycn, Nr4a1, Pou4f2, Pou5f1, Prox1, Rxra, Smad4, Sox13, Sox2, [this gene product], Tead4, Twist1, Usf1, Zc3h8, Znf740 [ReMap, DoRothEA confidence D]; Cebpa, Stat1, Tal1 [PAZAR, ReMap, DoRothEA confidence B]; Ctcf, Esr1, Ets1, Fos, Foxa1, Gata2, Mitf, Prdm14, Runx1, Tfap2c [PAZAR, DoRothEA confidence D]; Foxp1 [ARACNe-GTEx, PAZAR, DoRothEA confidence D]; Hoxb13 [RegNetwork, TRED, DoRothEA confidence D]; Irf1 [HOCOMOCO, JASPAR, ReMap, DoRothEA confidence C]; Smad3 [ARACNe-GTEx, ReMap, DoRothEA confidence C]; Spi1 [HOCOMOCO, PAZAR, ReMap, DoRothEA confidence B]; Tcf4 [ENCODE-proximal]

Target: Tcf7l2
Identifier: E9QQ91